EMBL GEMs Nocardia arizonensis W9405: Threonine and Lysine Metabolism
Organism: Nocardia arizonensis W9405
12 reactions and 20 genes.
The model file names no subsystems; reactions are grouped by the subsystem or pathway that their identifiers have in BiGG, VMH, KEGG or MetaCyc, so a group may be only a fragment of its pathway.

1. Aspartate kinase, EC 2.7.2.4
   L-Aspartate + ATP ⇌ 4-Phospho-L-aspartate + ADP  (cytosol)
   Genes: WP_054816840.1

2. Aspartate-semialdehyde dehydrogenase, EC 1.2.1.11
   L-Aspartate 4-semialdehyde + NADP+ + Phosphate ⇌ 4-Phospho-L-aspartate + H+ + NADPH  (cytosol)
   Genes: WP_054816839.1

3. Homoserine dehydrogenase (NADPH), EC 1.1.1.3
   L-Homoserine + NADP+ ⇌ L-Aspartate 4-semialdehyde + H+ + NADPH  (cytosol)
   Genes: WP_054815910.1 or WP_082393239.1

4. Dihydrodipicolinate synthase
   L-Aspartate 4-semialdehyde + Pyruvate → 2,3-Dihydrodipicolinate + H+ + 2 H2O  (cytosol)
   Genes: WP_054812041.1 or WP_054814197.1 or WP_082393294.1

5. Dihydrodipicolinate reductase (NADPH), EC 1.3.1.26
   2,3-Dihydrodipicolinate + H+ + NADPH → NADP+ + 2,3,4,5-Tetrahydrodipicolinate  (cytosol)
   Genes: WP_054812717.1 or WP_054814203.1

6. Tetrahydrodipicolinate succinylase, EC 2.3.1.117
   H2O + Succinyl-CoA + 2,3,4,5-Tetrahydrodipicolinate → CoA + N-Succinyl-2-L-amino-6-oxoheptanedioate  (cytosol)
   Genes: WP_043737896.1 or WP_054816344.1

7. Succinyldiaminopimelate transaminase, EC 2.6.1.17
   2-Oxoglutarate + N-Succinyl-LL-2,6-diaminoheptanedioate ⇌ L-Glutamate + N-Succinyl-2-L-amino-6-oxoheptanedioate  (cytosol)
   Genes: WP_054816337.1 or WP_054816501.1

8. Homoserine kinase, EC 2.7.1.39
   ATP + L-Homoserine → ADP + H+ + O-Phospho-L-homoserine  (cytosol)
   Genes: WP_054815917.1

9. Threonine synthase, EC 4.2.3.1
   H2O + O-Phospho-L-homoserine → Phosphate + L-Threonine  (cytosol)
   Genes: WP_054815909.1

10. Succinyl-diaminopimelate desuccinylase, EC 3.5.1.18
   H2O + N-Succinyl-LL-2,6-diaminoheptanedioate → LL-2,6-Diaminoheptanedioate + Succinate  (cytosol)
   Genes: WP_054813309.1 or WP_054816345.1

11. Diaminopimelate epimerase, EC 5.1.1.7
   LL-2,6-Diaminoheptanedioate ⇌ Meso-2,6-Diaminoheptanedioate  (cytosol)
   Genes: WP_054814402.1

12. Diaminopimelate decarboxylase, EC 4.1.1.20
   Meso-2,6-Diaminoheptanedioate + H+ → CO2 + L-Lysine  (cytosol)
   Genes: WP_054815911.1 or WP_082393515.1

Genes: WP_054816839.1, WP_054816840.1, WP_054815911.1, WP_082393515.1, WP_054814402.1, WP_054812717.1, WP_054814203.1, WP_054812041.1, WP_054814197.1, WP_082393294.1, WP_054815910.1, WP_082393239.1, WP_054815917.1, WP_054813309.1, WP_054816345.1, WP_054816337.1, WP_054816501.1, WP_043737896.1, WP_054816344.1, WP_054815909.1